# Mycolic acid biosynthesis - Streptococcus lingualis
KEGG pathway slin00074
Organism: Streptococcus lingualis (Prokaryotes > Bacteria > Bacilli > Streptococcus)
Projected from a reference pathway through KEGG orthologs, so not all of it need apply to this organism.
Only part of this genome's gene assignments is listed here.
Class: Metabolism > Lipid metabolism

[Reactions]
  Malonyl-CoA + Acyl-carrier protein => Malonyl-[acyl-carrier protein]. Malonyl-CoA + Acyl-carrier protein <=> CoA + Malonyl-[acyl-carrier protein] (R01626, EC 2.3.1.39). Catalysed by [acyl-carrier-protein] S-malonyltransferase: fabD (SM123_08635).
  Apo-[acyl-carrier protein] => Acyl-carrier protein. CoA + Apo-[acyl-carrier protein] <=> Adenosine 3',5'-bisphosphate + Acyl-carrier protein (R01625, EC 2.7.8.7). Catalysed by holo-[acyl-carrier protein] synthase: acpS (SM123_02705).
